EMBL GEMs Nodosilinea nodulosa PCC 7104: Exchange and demand reactions
Organism: Nodosilinea nodulosa PCC 7104
114 reactions.

Boundary reactions, extracellular space, both ways: D-Glucose; H2O; H+; Bicarbonate; 4-Aminobenzoate; L-Alanine; Chloride; Dextrin; Starch; L-Arabinose; Acetaldehyde; Choline; Phosphate; R Acetoin; Adenosine; Ammonium; Adenine; L-Malate; D-Alanine; L-Glutamine; Glycine; L-Threonine; L-Arginine; Cys-Gly; Maltose; N-Acetyl-D-glucosamine(anhydrous)N-Acetylmuramic acid; Fe3+; L-Lysine; Ornithine; L-Aspartate; Potassium; L-Proline; Cellobiose; Methanol; Alpha Methyl D glucoside; Beta Methylglucoside; Calcium; 1,5-Diaminopentane; Choline sulfate; Citrate; Magnesium; Mn2+; Co2+; Zinc; CO2; Cytosine; Cu2+; Cyanate; O2; L-Glutamate; Cytidine; Diacetyl; Deoxyadenosine; Deoxycytidine; Dihydroxyacetone; D-Serine; Deoxyuridine; Fe2+; Formamide; D-Fructose; D-Glucose 1-phosphate; Sn-Glycero-3-phosphoethanolamine; Alpha-D-Galactose 1-phosphate; D-Galactose; Galactitol; Reduced glutathione; D-Gluconate; D Gluconate; D-Glucuronate; Glycerol 3-phosphate; D-Glyceraldehyde; Glycine betaine; Glycerol; Guanine; Hydrogen sulfide; L-Histidine; 4-Hydroxyphenylacetate; Hypoxanthine; Hexanoate (n-C6:0); L-Lactate; Maltoheptaose; Melibiose; L-Methionine; Molybdate; Methanesulfonate; Nitrogen; Nitrate; Nitric oxide; Uridine; Propionate (n-C3:0); L-Prolinylglycine; O-Phospho-L-serine; Putrescine; Sulfate; L-Valine; Raffinose; Spermidine; Urea; D-Ribose; Salmochelin-S4-Fe-III; Salmochelin-S4; D-Sorbitol; Sulfur; Thymidine; Trehalose; Tetradecenoate (n-C14:1); Xanthine; D-Xylose.
Boundary reactions, cytosol, leaves the system: 2-Octaprenyl-6-hydroxyphenol; 4-Hydroxy-benzyl alcohol; 5'-deoxyribose; Bis-molybdopterin guanine dinucleotide; Heme O; Lipoate (protein bound).